Pathway: Valine, leucine and isoleucine degradation - Pseudomonas oryzihabitans PRS08-11306
KEGG pathway ppsl00280
Organism: Pseudomonas oryzihabitans PRS08-11306 (Prokaryotes > Bacteria > other Gammaproteobacteria > Pseudomonas)
Derived from the reference map by orthology, which does not show that the pathway is active here.
Class: Metabolism > Amino acid metabolism

Leucine degradation, leucine => acetoacetate + acetyl-CoA (module M00036, complete in this genome):
(1) L-Leucine <=> 4-Methyl-2-oxopentanoate. L-Leucine + 2-Oxoglutarate <=> 4-Methyl-2-oxopentanoate + L-Glutamate (R01090, EC 2.6.1.42). Catalysed by branched-chain amino acid aminotransferase: BJP27_10280.
(2) 4-Methyl-2-oxopentanoate + Enzyme N6-(lipoyl)lysine => [Dihydrolipoyllysine-residue (2-methylpropanoyl)transferase] S-(3-methylbutanoyl)dihydrolipoyllysine. 4-Methyl-2-oxopentanoate + Thiamin diphosphate <=> 3-Methyl-1-hydroxybutyl-ThPP + CO2 (R07601, EC 1.2.4.4). Catalysed by 2-oxoisovalerate dehydrogenase E1 component subunit alpha: BJP27_00280; 2-oxoisovalerate dehydrogenase E1 component subunit beta: BJP27_00275. Then: 3-Methyl-1-hydroxybutyl-ThPP + Enzyme N6-(lipoyl)lysine <=> [Dihydrolipoyllysine-residue (2-methylpropanoyl)transferase] S-(3-methylbutanoyl)dihydrolipoyllysine + Thiamin diphosphate (R07602, EC 1.2.4.4). Catalysed by 2-oxoisovalerate dehydrogenase E1 component subunit alpha: BJP27_00280; 2-oxoisovalerate dehydrogenase E1 component subunit beta: BJP27_00275.
(3) [Dihydrolipoyllysine-residue (2-methylpropanoyl)transferase] S-(3-methylbutanoyl)dihydrolipoyllysine => 3-Methylbutanoyl-CoA + Enzyme N6-(dihydrolipoyl)lysine. 3-Methylbutanoyl-CoA + Enzyme N6-(dihydrolipoyl)lysine <=> CoA + [Dihydrolipoyllysine-residue (2-methylpropanoyl)transferase] S-(3-methylbutanoyl)dihydrolipoyllysine (R04097, EC 2.3.1.168). Catalysed by 2-oxoisovalerate dehydrogenase E2 component (dihydrolipoyl transacylase): BJP27_00270.
(4) Enzyme N6-(dihydrolipoyl)lysine => Enzyme N6-(lipoyl)lysine. Enzyme N6-(dihydrolipoyl)lysine + NAD+ <=> Enzyme N6-(lipoyl)lysine + NADH + H+ (R07618, EC 1.8.1.4). Catalysed by dihydrolipoyl dehydrogenase: BJP27_00265, BJP27_10185, BJP27_21790.
(5) From the product of step 3: 3-Methylbutanoyl-CoA => 3-Methylcrotonyl-CoA. 3-Methylbutanoyl-CoA + FAD <=> 3-Methylcrotonyl-CoA + FADH2 (R04095, EC 1.3.8.4). Catalysed by isovaleryl-CoA dehydrogenase: BJP27_08495.
(6) 3-Methylcrotonyl-CoA => 3-Methylglutaconyl-CoA. ATP + 3-Methylcrotonyl-CoA + HCO3- <=> ADP + Orthophosphate + 3-Methylglutaconyl-CoA (R04138, EC 6.4.1.4). Catalysed by 3-methylcrotonyl-CoA carboxylase alpha subunit: BJP27_08510; 3-methylcrotonyl-CoA carboxylase beta subunit: BJP27_08500.
(7) 3-Methylglutaconyl-CoA <=> (S)-3-Hydroxy-3-methylglutaryl-CoA. (S)-3-Hydroxy-3-methylglutaryl-CoA <=> 3-Methylglutaconyl-CoA + H2O (R02085, EC 4.2.1.18). Catalysed by methylglutaconyl-CoA hydratase: BJP27_08505.
(8) (S)-3-Hydroxy-3-methylglutaryl-CoA => Acetoacetate. (S)-3-Hydroxy-3-methylglutaryl-CoA <=> Acetyl-CoA + Acetoacetate (R01360, EC 4.1.3.4). Catalysed by hydroxymethylglutaryl-CoA lyase: BJP27_08515, BJP27_18035.

Further reactions:
* Propanoyl-CoA => (S)-Methylmalonyl-CoA. ATP + Propanoyl-CoA + HCO3- <=> ADP + Orthophosphate + (S)-Methylmalonyl-CoA (R01859, EC 6.4.1.3). Catalysed by acetyl-CoA/propionyl-CoA/long-chain acyl-CoA carboxylase, biotin carboxylase, biotin carboxyl carrier protein: BJP27_16210.
* 3-Methyl-2-oxobutanoic acid + Thiamin diphosphate => 2-Methyl-1-hydroxypropyl-ThPP. 3-Methyl-2-oxobutanoic acid + Thiamin diphosphate <=> 2-Methyl-1-hydroxypropyl-ThPP + CO2 (R07599, EC 1.2.4.4). Catalysed by 2-oxoisovalerate dehydrogenase E1 component subunit alpha: BJP27_00280; 2-oxoisovalerate dehydrogenase E1 component subunit beta: BJP27_00275.
* 2-Methyl-1-hydroxypropyl-ThPP + Enzyme N6-(lipoyl)lysine <=> [Dihydrolipoyllysine-residue (2-methylpropanoyl)transferase] S-(2-methylpropanoyl)dihydrolipoyllysine + Thiamin diphosphate (R07600, EC 1.2.4.4). Catalysed by 2-oxoisovalerate dehydrogenase E1 component subunit alpha: BJP27_00280; 2-oxoisovalerate dehydrogenase E1 component subunit beta: BJP27_00275.
* (S)-3-Methyl-2-oxopentanoic acid + Thiamin diphosphate => 2-Methyl-1-hydroxybutyl-ThPP. (S)-3-Methyl-2-oxopentanoic acid + Thiamin diphosphate <=> 2-Methyl-1-hydroxybutyl-ThPP + CO2 (R07603, EC 1.2.4.4). Catalysed by 2-oxoisovalerate dehydrogenase E1 component subunit alpha: BJP27_00280; 2-oxoisovalerate dehydrogenase E1 component subunit beta: BJP27_00275.
* Enzyme N6-(lipoyl)lysine + 2-Methyl-1-hydroxybutyl-ThPP => [Dihydrolipoyllysine-residue (2-methylpropanoyl)transferase] S-(2-methylbutanoyl)dihydrolipoyllysine + Thiamin diphosphate. 2-Methyl-1-hydroxybutyl-ThPP + Enzyme N6-(lipoyl)lysine <=> [Dihydrolipoyllysine-residue (2-methylpropanoyl)transferase] S-(2-methylbutanoyl)dihydrolipoyllysine + Thiamin diphosphate (R07604, EC 1.2.4.4). Catalysed by 2-oxoisovalerate dehydrogenase E1 component subunit alpha: BJP27_00280; 2-oxoisovalerate dehydrogenase E1 component subunit beta: BJP27_00275.
* [Dihydrolipoyllysine-residue (2-methylpropanoyl)transferase] S-(2-methylbutanoyl)dihydrolipoyllysine => (S)-2-Methylbutanoyl-CoA + Enzyme N6-(dihydrolipoyl)lysine. (S)-2-Methylbutanoyl-CoA + Enzyme N6-(dihydrolipoyl)lysine <=> CoA + [Dihydrolipoyllysine-residue (2-methylpropanoyl)transferase] S-(2-methylbutanoyl)dihydrolipoyllysine (R03174, EC 2.3.1.168). Catalysed by 2-oxoisovalerate dehydrogenase E2 component (dihydrolipoyl transacylase): BJP27_00270.
* (S)-2-Methylbutanoyl-CoA => 2-Methylbut-2-enoyl-CoA. (S)-2-Methylbutanoyl-CoA + Acceptor <=> 2-Methylbut-2-enoyl-CoA + Reduced acceptor (R03172, EC 1.3.8.1). Catalysed by butyryl-CoA dehydrogenase: BJP27_22265.
* 2-Methylbut-2-enoyl-CoA => (2S,3S)-3-Hydroxy-2-methylbutanoyl-CoA. (2S,3S)-3-Hydroxy-2-methylbutanoyl-CoA <=> 2-Methylbut-2-enoyl-CoA + H2O (R04204, EC 4.2.1.17). Catalysed by enoyl-CoA hydratase: BJP27_00240; 3-hydroxyacyl-CoA dehydrogenase / enoyl-CoA hydratase / 3-hydroxybutyryl-CoA epimerase / enoyl-CoA isomerase: BJP27_08295.
* (2S,3S)-3-Hydroxy-2-methylbutanoyl-CoA <=> 2-Methylacetoacetyl-CoA. (2S,3S)-3-Hydroxy-2-methylbutanoyl-CoA + NAD+ <=> 2-Methylacetoacetyl-CoA + NADH + H+ (R04203, EC 1.1.1.35). Catalysed by 3-hydroxyacyl-CoA dehydrogenase / enoyl-CoA hydratase / 3-hydroxybutyryl-CoA epimerase / enoyl-CoA isomerase: BJP27_08295.
* 2-Methylacetoacetyl-CoA => Propanoyl-CoA + Acetyl-CoA. Propanoyl-CoA + Acetyl-CoA <=> CoA + 2-Methylacetoacetyl-CoA (R00927, EC 2.3.1.16). Catalysed by acetyl-CoA acyltransferase: fadA (BJP27_08290).
* Acetyl-CoA <=> Acetoacetyl-CoA. 2 Acetyl-CoA <=> CoA + Acetoacetyl-CoA (R00238, EC 2.3.1.16, 2.3.1.9). Catalysed by acetyl-CoA C-acetyltransferase: BJP27_00235, BJP27_15045, BJP27_22795, BJP27_22840; acetyl-CoA acyltransferase: fadA.
* [Dihydrolipoyllysine-residue (2-methylpropanoyl)transferase] S-(2-methylpropanoyl)dihydrolipoyllysine => 2-Methylpropanoyl-CoA + Enzyme N6-(dihydrolipoyl)lysine. 2-Methylpropanoyl-CoA + Enzyme N6-(dihydrolipoyl)lysine <=> CoA + [Dihydrolipoyllysine-residue (2-methylpropanoyl)transferase] S-(2-methylpropanoyl)dihydrolipoyllysine (R02662, EC 2.3.1.168). Catalysed by 2-oxoisovalerate dehydrogenase E2 component (dihydrolipoyl transacylase): BJP27_00270.
* 2-Methylpropanoyl-CoA => 2-Methylprop-2-enoyl-CoA. 2-Methylpropanoyl-CoA + Acceptor <=> 2-Methylprop-2-enoyl-CoA + Reduced acceptor (R02661, EC 1.3.8.1). Catalysed by butyryl-CoA dehydrogenase: BJP27_22265.
* 2-Methylprop-2-enoyl-CoA => (S)-3-Hydroxyisobutyryl-CoA. 2-Methylprop-2-enoyl-CoA + H2O <=> (S)-3-Hydroxyisobutyryl-CoA (R04224, EC 4.2.1.17). Catalysed by enoyl-CoA hydratase: BJP27_00240; 3-hydroxyacyl-CoA dehydrogenase / enoyl-CoA hydratase / 3-hydroxybutyryl-CoA epimerase / enoyl-CoA isomerase: BJP27_08295.
* (S)-3-Hydroxyisobutyrate <=> (S)-Methylmalonate semialdehyde. (S)-3-Hydroxyisobutyrate + NAD+ <=> (S)-Methylmalonate semialdehyde + NADH + H+ (R05066, EC 1.1.1.31). Catalysed by 3-hydroxyisobutyrate dehydrogenase: BJP27_00320, BJP27_01625, BJP27_11375.
* (S)-Methylmalonate semialdehyde => Methylmalonate. (S)-Methylmalonate semialdehyde + NAD+ + H2O <=> Methylmalonate + NADH + H+ (R03869, EC 1.2.1.3). Catalysed by aldehyde dehydrogenase (NAD+): BJP27_01725, BJP27_04150, BJP27_11370.
* 3-Methylcrotonyl-CoA <=> 3-Hydroxyisovaleryl-CoA. 3-Hydroxyisovaleryl-CoA <=> 3-Methylcrotonyl-CoA + H2O (R04137, EC 4.2.1.17). Catalysed by enoyl-CoA hydratase: BJP27_00240; 3-hydroxyacyl-CoA dehydrogenase / enoyl-CoA hydratase / 3-hydroxybutyryl-CoA epimerase / enoyl-CoA isomerase: BJP27_08295.
* Acetoacetate <=> Acetoacetyl-CoA. Succinyl-CoA + Acetoacetate <=> Succinate + Acetoacetyl-CoA (R00410, EC 2.8.3.5). Catalysed by 3-oxoacid CoA-transferase subunit A: BJP27_22850; 3-oxoacid CoA-transferase subunit B: BJP27_22845.
* L-Valine <=> 3-Methyl-2-oxobutanoic acid. L-Valine + 2-Oxoglutarate <=> 3-Methyl-2-oxobutanoic acid + L-Glutamate (R01214, EC 2.6.1.42). Catalysed by branched-chain amino acid aminotransferase: BJP27_10280.
* 2-Methyl-3-oxopropanoate => Propanoyl-CoA. 2-Methyl-3-oxopropanoate + CoA + NAD+ <=> Propanoyl-CoA + CO2 + NADH + H+ (R00922, EC 1.2.1.27). Catalysed by malonate-semialdehyde dehydrogenase (acetylating) / methylmalonate-semialdehyde dehydrogenase: BJP27_00325, BJP27_03865, BJP27_06550, BJP27_16910.
* L-Isoleucine <=> (S)-3-Methyl-2-oxopentanoic acid. L-Isoleucine + 2-Oxoglutarate <=> (S)-3-Methyl-2-oxopentanoic acid + L-Glutamate (R02199, EC 2.6.1.42). Catalysed by branched-chain amino acid aminotransferase: BJP27_10280.
* L-3-Aminoisobutanoate <=> (S)-Methylmalonate semialdehyde. L-Alanine + (S)-Methylmalonate semialdehyde <=> Pyruvate + L-3-Aminoisobutanoate (R04187, EC 2.6.1.18). Catalysed by beta-alanine--pyruvate transaminase: BJP27_06555.
* L-3-Aminoisobutanoate <=> (S)-Methylmalonate semialdehyde. L-3-Aminoisobutanoate + 2-Oxoglutarate <=> (S)-Methylmalonate semialdehyde + L-Glutamate (R04188, EC 2.6.1.22). Catalysed by 4-aminobutyrate aminotransferase / (S)-3-amino-2-methylpropionate transaminase / 5-aminovalerate transaminase: BJP27_01860.

Modules complete in this genome:
* Leucine degradation, leucine => acetoacetate + acetyl-CoA (M00036)
